Thiamine biosynthesis in Ammonifex degensii KC4

Genome GCF_000024605.1 (Clostridia); 4 of 11 orthologous groups present.

- ThiC, 4-amino-2-methyl-5-hydroxymethylpyrimidine (HMP) synthase ThiC (COG0422; EC 4.1.99.17): ADEG_RS00715 (WP_015738195.1, 434 aa)
  5-amino-1-(5-phospho-beta-D-ribosyl)imidazole + S-adenosyl-L-methionine = 4-amino-2-methyl-5-(phosphooxymethyl)pyrimidine + CO + 5'-deoxyadenosine + formate + L-methionine + 3 H(+)
- ThiE, Thiamine monophosphate synthase (COG0352; EC 2.5.1.3): ADEG_RS00710 (WP_169302513.1, 341 aa)
  (1) 2-[(2R,5Z)-2-carboxy-4-methylthiazol-5(2H)-ylidene]ethyl phosphate + 4-amino-2-methyl-5-(diphosphooxymethyl)pyrimidine + 2 H(+) = thiamine phosphate + CO2 + diphosphate. (2) 2-(2-carboxy-4-methylthiazol-5-yl)ethyl phosphate + 4-amino-2-methyl-5-(diphosphooxymethyl)pyrimidine + 2 H(+) = thiamine phosphate + CO2 + diphosphate. (3) 4-methyl-5-(2-phosphooxyethyl)-thiazole + 4-amino-2-methyl-5-(diphosphooxymethyl)pyrimidine + H(+) = thiamine phosphate + diphosphate
- ThiH, 2-iminoacetate synthase ThiH (COG1060; EC 4.1.99.19): ADEG_RS03430 (WP_015738696.1, 355 aa), ADEG_RS06275 (WP_015739229.1, 492 aa), ADEG_RS07315 (WP_015739424.1, 368 aa)
  L-tyrosine + S-adenosyl-L-methionine + NADPH = 2-iminoacetate + 4-methylphenol + 5'-deoxyadenosine + L-methionine + NADP(+)
- ThiL, Thiamine monophosphate kinase (COG0611; EC 2.7.4.16): ADEG_RS00720 (WP_015738196.1, 339 aa)
  thiamine phosphate + ATP = thiamine diphosphate + ADP
Not found in this genome: ThiD (COG0351), ThiS (COG2104), ThiI (COG0301), ThiG (COG2022), ThiM (COG2145), ThiN (COG1564), ThiR (COG1992)
